A KEGG organism pathway
Organism: Mycobacterium dioxanotrophicus (Prokaryotes > Bacteria > Actinomycetota > Mycobacterium)
The steps and any description are KEGG's general ones. This genome's genes are matched to them by orthology.

[Genes]
BTO20_13470: hypothetical protein [K02342; EC 2.7.7.7]
BTO20_27475: hypothetical protein [K02342; EC 2.7.7.7]
BTO20_03015: DNA polymerase III subunit epsilon [K02342; EC 2.7.7.7]
BTO20_18050: DNA polymerase III subunit alpha [K02337; EC 2.7.7.7]
BTO20_03845: DNA polymerase III subunit delta' [K02341; EC 2.7.7.7]
BTO20_12070: DNA polymerase III subunit delta [K02340; EC 2.7.7.7]
BTO20_36460: DNA polymerase III subunit beta [K02338; EC 2.7.7.7]
BTO20_38670: replicative DNA helicase [K02314; EC 5.6.2.3]
BTO20_00250: replicative DNA helicase [K02314; EC 5.6.2.3]
BTO20_12515: DNA primase [K02316; EC 2.7.7.101]
BTO20_37430: hypothetical protein [K03111]
BTO20_11620: single-stranded DNA-binding protein [K03111]
BTO20_00235: single-stranded DNA-binding protein [K03111]
BTO20_15175: ribonuclease HI [K03469; EC 3.1.26.4]
BTO20_29145: ribonuclease HI [K03469; EC 3.1.26.4]
BTO20_20835: ribonuclease HI [K03469; EC 3.1.26.4]
BTO20_13205: bifunctional RNase H/acid phosphatase [K22316; EC 3.1.26.4, 3.1.3.73]
BTO20_23145: ribonuclease HII [K03470; EC 3.1.26.4]
BTO20_14300: DNA polymerase I [K02335; EC 2.7.7.7]
BTO20_23635: DNA ligase (NAD(+)) LigA [K01972; EC 6.5.1.2]

Name of this pathway: DNA replication - Mycobacterium dioxanotrophicus
KEGG pathway mdx03030
Class: Genetic Information Processing > Replication and repair
